Organism: Flavobacterium chilense. Proteins placed by automatic annotation (unreviewed entries).

Other members. Genes: SAMN05444484_101911 (A0A1M6Z810)

Pathway: L-phenylalanine degradation (amino-acid degradation) in Flavobacterium chilense.
